Glycine, serine and threonine metabolism in Spirochaeta africana DSM 8902
Subsystem of EMBL GEMs Spirochaeta africana DSM 8902, a genome-scale metabolic model of Spirochaeta africana DSM 8902. It holds 3 reactions and 2 genes.
The model file names no subsystems; reactions are grouped by the subsystem or pathway that their identifiers have in BiGG, VMH, KEGG or MetaCyc, so a group may be only a fragment of its pathway.

1. Betaine-aldehyde dehydrogenase (BETALDHx), EC 1.2.1.8
   Betaine aldehyde + H2O + Nicotinamide adenine dinucleotide => Glycine betaine + 2 H+ + Nicotinamide adenine dinucleotide - reduced  (cytosol)

2. Glycine-cleavage complex (GCCa), EC 1.4.4.2
   Glycine + H+ + Lipoylprotein => CO2 + S Aminomethyldihydrolipoylprotein  (cytosol)
   Genes: WP_014454581.1

3. SER AL (SER_AL), EC 4.3.1.19
   L-Serine => H+ + Pyruvate + Ammonia  (cytosol)
   Genes: WP_014454809.1

Genes: WP_014454581.1, WP_014454809.1